Selenocysteinyl-tRNA(Sec) biosynthesis in Engelhardtia mirabilis

Class: Aminoacyl-tRNA biosynthesis. Proteins placed by automatic annotation (unreviewed entries).

Sub-pathway: selenocysteinyl-tRNA(Sec) from L-seryl-tRNA(Sec) (bacterial route)
Step 1 of 1: L-seryl-tRNA(Sec) selenium transferase (EC 2.9.1.1). Genes: selA (Pla133_18400, A0A518BIH4)
  L-seryl-tRNA(Sec) + selenophosphate + H(+) = L-selenocysteinyl-tRNA(Sec) + phosphate [RHEA:22728]
